Organism: Triticum turgidum
Source: MapMan bin assignment (PLAZA 5.0)

Genes assigned to this bin (2):
- TRITD7Av1G199340
- TRITD7Bv1G146770

MapMan bin: Protein biosynthesis > ribosome biogenesis > large ribosomal subunit (LSU) > LSU processome > pre-60S ribosomal subunit nuclear assembly > assembly factor (RID3)
Identifier: 17.1.2.2.1.13
Parent bin: Protein biosynthesis > ribosome biogenesis > large ribosomal subunit (LSU) > LSU processome > pre-60S ribosomal subunit nuclear assembly
